Protein homeostasis > ubiquitin-proteasome system > ubiquitin-fold protein deconjugation > RUB deconjugation > COP9 signalosome complex > component CSN7
Oryza sativa ssp. indica, MapMan bin assignment (PLAZA 5.0)

Identifier: 19.2.3.3.1.7
Parent bin: Protein homeostasis > ubiquitin-proteasome system > ubiquitin-fold protein deconjugation > RUB deconjugation > COP9 signalosome complex

Genes assigned to this bin (1):
- OsR498G0714337200.01
